Coenzyme A biosynthesis in Haloarcula japonica DSM 6131

Class: Cofactor biosynthesis. Proteins placed by automatic annotation (unreviewed entries).

Sub-pathway: CoA from (R)-pantothenate
Step 3 of 5: phosphopantothenoylcysteine decarboxylase (EC 4.1.1.36); phosphopantothenate--cysteine ligase (CTP) (EC 6.3.2.5). Genes: coaBC (C444_14436, M0L6Q7)
  N-[(R)-4-phosphopantothenoyl]-L-cysteine + H(+) = (R)-4'-phosphopantetheine + CO2 [RHEA:16793]
  (R)-4'-phosphopantothenate + L-cysteine + CTP = N-[(R)-4-phosphopantothenoyl]-L-cysteine + CMP + diphosphate + H(+) [RHEA:19397]
Step 4 of 5: pantetheine-phosphate adenylyltransferase (EC 2.7.7.3). Genes: coaD (C444_10674, M0L9U1), coaD (C444_03072, M0LK01)
  (R)-4'-phosphopantetheine + ATP + H(+) = 3'-dephospho-CoA + diphosphate [RHEA:19801]

Not placed at a step:
Member: 3-methyl-2-oxobutanoate hydroxymethyltransferase (EC 2.1.2.11). Genes: panB (C444_10584, M0LB21)
  (6R)-5,10-methylene-5,6,7,8-tetrahydrofolate + 3-methyl-2-oxobutanoate + H2O = 2-dehydropantoate + (6S)-5,6,7,8-tetrahydrofolate [RHEA:11824]
Member: 4-phosphopantoate--beta-alanine ligase (EC 6.3.2.36). Genes: C444_05061 (M0LJ84)
  (R)-4-phosphopantoate + beta-alanine + ATP = (R)-4'-phosphopantothenate + AMP + diphosphate + H(+) [RHEA:27930]
Member: pantoate kinase (EC 2.7.1.169). Genes: C444_05566 (M0LJR5)
  (R)-pantoate + ATP = (R)-4-phosphopantoate + ADP + H(+) [RHEA:28246]
Member: GTP-dependent dephospho-CoA kinase (EC 2.7.1.237). Genes: C444_00647 (M0LNY7)
  3'-dephospho-CoA + GTP = GDP + CoA + H(+) [RHEA:61156]
Member: 2-dehydropantoate 2-reductase (EC 1.1.1.169). Genes: C444_09640 (M0LAE3), C444_16513 (M0LAK4)
  (R)-pantoate + NAD(+) = 2-dehydropantoate + NADH + H(+) [RHEA:61292]
  (R)-pantoate + NADP(+) = 2-dehydropantoate + NADPH + H(+) [RHEA:16233]
